Organism: Sphingobacterium psychroaquaticum. Proteins placed by automatic annotation (unreviewed entries).

Member: tRNA-guanosine(34) preQ1 transglycosylase (EC 2.4.2.29). Genes: tgt (SAMN05660862_2381, A0A1X7K2W5)
  7-aminomethyl-7-carbaguanine + guanosine(34) in tRNA = 7-aminomethyl-7-carbaguanosine(34) in tRNA + guanine [RHEA:24104]
Member: S-adenosylmethionine:tRNA ribosyltransferase-isomerase (EC 2.4.99.17). Genes: queA (SAMN05660862_0413, A0A1X7I538)
  7-aminomethyl-7-carbaguanosine(34) in tRNA + S-adenosyl-L-methionine = epoxyqueuosine(34) in tRNA + adenine + L-methionine + 2 H(+) [RHEA:32155]
Member: epoxyqueuosine reductase (EC 1.17.99.6). Genes: queH (SAMN05660862_1420, A0A1X7J3M7)
  epoxyqueuosine(34) in tRNA + AH2 = queuosine(34) in tRNA + A + H2O [RHEA:32159]

Pathway: tRNA-queuosine biosynthesis (trna modification) in Sphingobacterium psychroaquaticum.
